Protein modification > phosphorylation > CMGC protein kinase superfamily > protein kinase (DYRK)
Allium sativum, MapMan bin assignment (PLAZA 5.0)

Identifier: 18.4.3.3
Parent bin: Protein modification > phosphorylation > CMGC protein kinase superfamily

Genes assigned to this bin (7):
Asa1G02886, Asa1G03134, Asa1G03137, Asa2G04689, Asa5G05196, Asa6G05623, Asa7G03546
